Inorganic Ion Transport and Metabolism in Bacillus cohnii NBRC 15565
Subsystem of EMBL GEMs Bacillus cohnii NBRC 15565, a genome-scale metabolic model of Bacillus cohnii NBRC 15565. It holds 26 reactions and 11 genes.
The model file names no subsystems; reactions are grouped by the subsystem or pathway that their identifiers have in BiGG, VMH, KEGG or MetaCyc, so a group may be only a fragment of its pathway.

1. Calcium / sodium antiporter (1:1) (CAt6pp)
   Calcium [cytosol] + Sodium [periplasm] <=> Sodium [cytosol] + Calcium [periplasm]
   Genes: WP_066419852.1

2. Cadmium (+2) transport in via permease (no H+) (CD2tpp)
   Cadmium [periplasm] => Cadmium [cytosol]
   Genes: WP_066412542.1

3. Chloride transport out via proton antiport (2:1) (periplasm) (CLt3_2pp)
   H+ [cytosol] + 2 Chloride [periplasm] => 2 Chloride [cytosol] + H+ [periplasm]

4. Cobalt transport in via permease (no H+) (COBALT2tpp)
   Co2+ [periplasm] => Co2+ [cytosol]
   Genes: WP_066412542.1

5. Cuprous Oxidase (Cu+1) (CU1Opp), EC 1.16.3
   4 Cu+ + 4 H+ + O2 => 4 Cu2+ + 2 H2O  (periplasm)
   Genes: WP_066417352.1

6. Copper transport in via permease (no H+) (CU2tpp)
   Cu2+ [periplasm] => Cu2+ [cytosol]
   Genes: WP_066412542.1

7. FMNH2-dependent monooxygenase (FDMO), EC 1.14.14.5
   Reduced FMN + Isethionic acid + O2 => FMN + Glycolaldehyde + H+ + H2O + Sulfite  (cytosol)
   Genes: WP_066416010.1

8. FMNH2-dependent monooxygenase (methanesulfonate) (FDMO2), EC 1.14.14.5
   Reduced FMN + Methanesulfonate + O2 => Formaldehyde + FMN + H+ + H2O + Sulfite  (cytosol)
   Genes: WP_066416010.1

9. FMNH2-dependent monooxygenase (ethanesulfonate) (FDMO3)
   Ethanesulfonate + Reduced FMN + O2 => Acetaldehyde + FMN + H+ + H2O + Sulfite  (cytosol)
   Genes: WP_066416010.1

10. FMNH2-dependent monooxygenase (butanesulfonate) (FDMO4), EC 1.14.14.5
   Butanesulfonate + Reduced FMN + O2 => Butanal + FMN + H+ + H2O + Sulfite  (cytosol)
   Genes: WP_066416010.1

11. FMNH2-dependent monooxygenase (sulfoacetate) (FDMO6)
   Reduced FMN + O2 + Sulfoacetate => FMN + Glyoxylate + H+ + H2O + Sulfite  (cytosol)
   Genes: WP_066416010.1

12. Iron (II) transport via ABC system (periplasm) (FE2abcpp)
   ATP [cytosol] + H2O [cytosol] + Fe2+ [periplasm] => ADP [cytosol] + Fe2+ [cytosol] + H+ [cytosol] + Phosphate [cytosol]
   Genes: WP_066421656.1

13. Iron (+2) transport in via permease (no H+) (FE2tpp)
   Fe2+ [periplasm] => Fe2+ [cytosol]
   Genes: WP_066412542.1

14. Fe-enterobactin transport via ABC system (periplasm) (FEENTERabcpp), EC 3.6.3.34
   ATP [cytosol] + H2O [cytosol] + Fe-enterobactin [periplasm] => ADP [cytosol] + Fe-enterobactin [cytosol] + H+ [cytosol] + Phosphate [cytosol]

15. Fe-enterobactin reduction (Fe(III)-unloading) (FEENTERR3)
   2 Fe-enterobactin + Reduced riboflavin => 2 Enterochelin + 2 Fe2+ + 2 H+ + Riboflavin  (cytosol)

16. Enterochelin transport (secretion periplasm) (FEENTERtex)
   Enterochelin [periplasm] + H+ [periplasm] => H+ [cytosol] + Enterochelin [extracellular space]

17. Ferroxidase (FEROpp), EC 1.16.3.1
   4 Fe2+ + 4 H+ + O2 => 4 Fe3+ + 2 H2O  (periplasm)
   Genes: WP_066417352.1

18. Iron (III) transport via ABC system (periplasm to cytoplasm) (FE3abcpp), EC 3.6.3.30
   ATP [cytosol] + H2O [cytosol] + Fe3+ [periplasm] => ADP [cytosol] + Fe3+ [cytosol] + H+ [cytosol] + Phosphate [cytosol]
   Genes: WP_066413444.1 and WP_066413446.1 and WP_084380266.1

19. Magnesium (Mg+2) ABC transporter (ubtake, periplasm) (MG2uabcpp), EC 3.6.3.2
   ATP [cytosol] + H2O [cytosol] + Magnesium [periplasm] => ADP [cytosol] + H+ [cytosol] + Magnesium [cytosol] + Phosphate [cytosol]
   Genes: WP_066412489.1

20. Manganese transport in via permease (no H+) (MN2tpp)
   Mn2+ [periplasm] => Mn2+ [cytosol]
   Genes: WP_066412542.1

21. Sodium transport out via proton antiport (cytoplasm to periplasm) (NAt3pp)
   Sodium [cytosol] + H+ [periplasm] => H+ [cytosol] + Sodium [periplasm]
   Genes: WP_066422005.1

22. Ammonia reversible transport (periplasm) (NH4tpp)
   Ammonium [periplasm] <=> Ammonium [cytosol]
   Genes: none (spontaneous)

23. Nitrate transport in via nitrite antiport (periplasm) (NO3t7pp)
   Nitrite [cytosol] + Nitrate [periplasm] => Nitrate [cytosol] + Nitrite [periplasm]
   Genes: WP_066414514.1

24. O2 transport via diffusion (periplasm) (O2tpp)
   O2 [periplasm] <=> O2 [cytosol]
   Genes: none (spontaneous)

25. Sulfate transport via ABC system (periplasm) (SULabcpp), EC 3.6.3.25
   ATP [cytosol] + H2O [cytosol] + Sulfate [periplasm] => ADP [cytosol] + H+ [cytosol] + Phosphate [cytosol] + Sulfate [cytosol]

26. Zinc transport in via permease (no H+) (ZN2tpp)
   Zinc [periplasm] => Zinc [cytosol]
   Genes: WP_066412542.1